A KEGG organism pathway
Organism: Allosaccharopolyspora coralli (Prokaryotes > Bacteria > Actinomycetota > Allosaccharopolyspora)
Derived from the reference map by orthology, which does not show that the pathway is active here.

[Genes]
- secY (GIY23_20130): preprotein translocase subunit SecY [K03076]
- secE (GIY23_20390): preprotein translocase subunit SecE [K03073]
- secG (GIY23_09465): preprotein translocase subunit SecG [K03075]
- secD (GIY23_08985): protein translocase subunit SecD [K03072]
- secF (GIY23_08990): protein translocase subunit SecF [K03074]
- yajC (GIY23_08980): preprotein translocase subunit YajC [K03210]
- yidC (GIY23_22530): membrane protein insertase YidC [K03217]
- yidC (GIY23_03760): membrane protein insertase YidC [K03217]
- secA (GIY23_18715): preprotein translocase subunit SecA [K03070; EC 7.4.2.8]
- GIY23_17290: signal recognition particle protein [K03106; EC 3.6.5.4]
- ffs (GIY23_01080): signal recognition particle sRNA small type [K01983]
- ftsY (GIY23_17335): signal recognition particle-docking protein FtsY [K03110]
- arsA (GIY23_03220): arsenical pump-driving ATPase [K01551; EC 7.3.2.7, 7.3.-.-]
- GIY23_07710: AAA family ATPase [K01551; EC 7.3.2.7, 7.3.-.-]
- tatA (GIY23_09960): twin-arginine translocase TatA/TatE family subunit [K03116]
- tatB (GIY23_04355): Sec-independent protein translocase subunit TatB [K03117]
- tatC (GIY23_09965): twin-arginine translocase subunit TatC [K03118]
- lepB (GIY23_17250): signal peptidase I [K03100; EC 3.4.21.89]
- lspA (GIY23_10920): signal peptidase II [K03101; EC 3.4.23.36]
- GIY23_16335: signal peptidase II [K03101; EC 3.4.23.36]
- lspA (GIY23_03485): signal peptidase II [K03101; EC 3.4.23.36]
- lspA (GIY23_12735): signal peptidase II [K03101; EC 3.4.23.36]

This pathway is Protein export - Allosaccharopolyspora coralli.
KEGG pathway sace03060
Class: Genetic Information Processing > Folding, sorting and degradation
